Hopanoid biosynthesis in Geomonas silvestris

Class: Secondary metabolite biosynthesis. Proteins placed by automatic annotation (unreviewed entries).

Other members. Genes: shc-1 (GMST_36090, A0A6V8MMX8)
